Hexose metabolism in Parafilimonas terrae

Class: Carbohydrate metabolism. Proteins placed by automatic annotation (unreviewed entries).

Member: aldose 1-epimerase (EC 5.1.3.3). Genes: SAMN05444277_106179 (A0A1I5WGZ1)
  alpha-D-glucose = beta-D-glucose [RHEA:10264]
